Lysine biosynthesis in Clavibacter sepedonicus
Subsystem of KBase model GCF_000069225.1, a genome-scale metabolic model of Clavibacter sepedonicus. It holds 8 reactions and 5 genes.
The model file names no subsystems; reactions are grouped by the subsystem or pathway that their identifiers have in BiGG, VMH, KEGG or MetaCyc, so a group may be only a fragment of its pathway.

1. rxn03012, EC 3.5.99.-
   L-2-Amino-6-oxopimelate -> H2O + H+ + tetrahydrodipicolinate  (cytosol)

2. Succinyl-CoA:2,3,4,5-tetrahydropyridine-2,6-dicarboxylate N-succinyltransferase, EC 2.3.1.117
   CoA + N-Succinyl-L-2-amino-6-oxopimelate -> H2O + Succinyl-CoA + tetrahydrodipicolinate  (cytosol)
   Genes: dapD

3. N-Succinyl-LL-2,6-diaminoheptanedioate amidohydrolase, EC 3.5.1.18
   H2O + N-Succinyl-L-2,6-diaminopimelate <-> Succinate + LL-2,6-Diaminopimelate  (cytosol)
   Genes: dapE

4. LL-2,6-Diaminoheptanedioate 2-epimerase, EC 5.1.1.7
   LL-2,6-Diaminopimelate <-> meso-2,6-Diaminopimelate  (cytosol)
   Genes: dapF

5. UDP-N-acetylmuramoyl-L-alanyl-D-glutamate:(L)-meso-2,6-diaminoheptanedioate gamma-ligase (ADP-forming), EC 6.3.2.13
   ATP + meso-2,6-Diaminopimelate + UDP-N-acetylmuramoyl-L-alanyl-D-glutamate -> ADP + Phosphate + H+ + UDP-N-acetylmuramoyl-L-alanyl-D-gamma-glutamyl-meso-2-6-diaminopimelate  (cytosol)
   Genes: CMS_RS06765

6. UDP-N-acetylmuramoyl-L-alanyl-D-glutamyl-meso-2,6-diaminoheptanedioate:D-alanyl-D-alanine ligase(ADP-forming), EC 6.3.2.10, 6.3.2.15
   ATP + Ala-Ala + UDP-N-acetylmuramoyl-L-alanyl-D-gamma-glutamyl-meso-2-6-diaminopimelate -> ADP + Phosphate + H+ + UDP-N-acetylmuramoyl-L-alanyl-D-glutamyl-6-carboxy-L-lysyl-D-alanyl- D-alanine  (cytosol)

7. meso-2,6-diaminoheptanedioate carboxy-lyase (L-lysine-forming), EC 4.1.1.20
   H+ + meso-2,6-Diaminopimelate -> CO2 + L-Lysine  (cytosol)
   Genes: CMS_RS07315

8. 2,3,4,5-Tetrahydrodipicolinate:NADP+ oxidoreductase, EC 1.3.1.26
   NADPH + H+ + Dihydrodipicolinate -> NADP + tetrahydrodipicolinate  (cytosol)

Genes: dapF, CMS_RS06765, CMS_RS07315, dapD, dapE